One subsystem of EMBL GEMs Paenibacillus apiarius NRRL B 23460, a genome-scale metabolic model of Paenibacillus apiarius NRRL B 23460: 21 reactions and 25 genes.
The model file names no subsystems; reactions are grouped by the subsystem or pathway that their identifiers have in BiGG, VMH, KEGG or MetaCyc, so a group may be only a fragment of its pathway.

1. 3-deoxy-D-arabino-heptulosonate 7-phosphate synthetase, EC 2.5.1.54
   D-Erythrose 4-phosphate + H2O + Phosphoenolpyruvate → 2-Dehydro-3-deoxy-D-arabino-heptonate 7-phosphate + Phosphate  (cytosol)
   Genes: WP_087433455.1

2. 3-dehydroquinate synthase, EC 4.2.3.4
   2-Dehydro-3-deoxy-D-arabino-heptonate 7-phosphate → 3-Dehydroquinate + Phosphate  (cytosol)
   Genes: WP_087435384.1

3. 3-dehydroquinate dehydratase, irreversible, EC 4.2.1.10
   3-Dehydroquinate → 3-Dehydroshikimate + H2O  (cytosol)
   Genes: WP_087433732.1

4. Shikimate dehydrogenase, EC 1.1.1.282
   3-Dehydroshikimate + H+ + NADPH ⇌ NADP+ + Shikimate  (cytosol)
   Genes: WP_087433052.1

5. Shikimate kinase, EC 2.7.1.71
   ATP + Shikimate → ADP + H+ + Shikimate 5-phosphate  (cytosol)
   Genes: WP_087432686.1

6. 3-phosphoshikimate 1-carboxyvinyltransferase, EC 2.5.1.19
   Phosphoenolpyruvate + Shikimate 5-phosphate ⇌ 5-O-(1-Carboxyvinyl)-3-phosphoshikimate + Phosphate  (cytosol)
   Genes: WP_087432688.1

7. Chorismate synthase, EC 4.2.3.5
   5-O-(1-Carboxyvinyl)-3-phosphoshikimate → Chorismate + Phosphate  (cytosol)
   Genes: WP_087435383.1

8. Anthranilate synthase, EC 4.1.3.27
   Chorismate + L-Glutamine → Anthranilate + L-Glutamate + H+ + Pyruvate  (cytosol)
   Genes: WP_087434356.1 or (WP_087434356.1 and WP_087435386.1)

9. Anthranilate phosphoribosyltransferase, EC 2.4.2.18
   Anthranilate + 5-Phospho-alpha-D-ribose 1-diphosphate → Diphosphate + N-(5-Phospho-D-ribosyl)anthranilate  (cytosol)
   Genes: WP_087434356.1 or WP_087435387.1

10. Phosphoribosylanthranilate isomerase (irreversible), EC 5.3.1.24
   N-(5-Phospho-D-ribosyl)anthranilate → 1-(2-Carboxyphenylamino)-1-deoxy-D-ribulose 5-phosphate  (cytosol)
   Genes: WP_087435389.1

11. Indole-3-glycerol-phosphate synthase, EC 4.1.1.48
   1-(2-Carboxyphenylamino)-1-deoxy-D-ribulose 5-phosphate + H+ → C'-(3-Indolyl)-glycerol 3-phosphate + CO2 + H2O  (cytosol)
   Genes: WP_087435388.1

12. Tryptophan synthase (indoleglycerol phosphate), EC 4.2.1.20
   C'-(3-Indolyl)-glycerol 3-phosphate + L-Serine → Glyceraldehyde 3-phosphate + H2O + L-Tryptophan  (cytosol)
   Genes: trpB [WP_087435390_1] and WP_087435391.1

13. Tryptophan synthase (indoleglycerol phosphate), EC 4.2.1.20
   C'-(3-Indolyl)-glycerol 3-phosphate → Glyceraldehyde 3-phosphate + Indole  (cytosol)
   Genes: WP_087435391.1

14. Tryptophan synthase (indole), EC 4.2.1.20
   Indole + L-Serine → H2O + L-Tryptophan  (cytosol)
   Genes: trpB [WP_087435390_1]

15. Phenylalanine transaminase, EC 2.6.1.9
   2-Oxoglutarate + L-Phenylalanine ⇌ L-Glutamate + Phenylpyruvate  (cytosol)
   Genes: WP_087432149.1 or WP_087432652.1 or WP_087433423.1 or WP_087434404.1 or WP_087434760.1 or WP_087435272.1 or WP_087435392.1

16. Tyrosine transaminase, EC 2.6.1.1, 2.6.1.5, 2.6.1.57
   2-Oxoglutarate + L-Tyrosine ⇌ 3-(4-Hydroxyphenyl)pyruvate + L-Glutamate  (cytosol)
   Genes: WP_087432652.1 or WP_087433423.1 or WP_087434404.1 or WP_087434760.1 or WP_087435272.1 or WP_087435392.1

17. Indolepyruvate ferredoxin oxidoreductase (hydroxyphenylpyvurate)
   3-(4-Hydroxyphenyl)pyruvate + CoA + Ferredoxin (oxidized form 4:2) ⇌ CO2 + H+ + 4 Hydroxyphenylacetyl CoA C29H42N7O18P3S + Ferredoxin (reduced form 4:2)  (cytosol)

18. Indolepyruvate ferredoxin oxidoreductase
   CoA + Indolepyruvate + Ferredoxin (oxidized form 4:2) ⇌ CO2 + H+ + Ferredoxin (reduced form 4:2) + S-2-(indol-3-yl)acetyl-CoA  (cytosol)

19. Chorismate mutase, EC 5.4.99.5
   Chorismate → Prephenate  (cytosol)
   Genes: WP_087433455.1 or WP_087435385.1 or JSQ80_RS17985 [WP_087436113_1]

20. Prephenate dehydrogenase, EC 1.3.1.12
   NAD+ + Prephenate → 3-(4-Hydroxyphenyl)pyruvate + CO2 + NADH  (cytosol)
   Genes: WP_087435393.1

21. Prephenate dehydratase, EC 4.2.1.91
   H+ + Prephenate → CO2 + H2O + Phenylpyruvate  (cytosol)
   Genes: WP_087436117.1

Subsystem: Tyrosine, Tryptophan, and Phenylalanine Metabolism